Organism: Arabidopsis thaliana
Source: MapMan bin assignment (MapMan store resource 532)

Genes assigned to this bin (8):
ATMPK13, MPK10, MPK11, MPK12, MPK3, MPK4, MPK5, MPK6

MapMan bin: Cell division > cytokinesis > phragmoplast disassembly > NACK-PQR signalling pathway > MAP-kinase (NRK/MPK)
Identifier: 13.4.4.1.4
Parent bin: Cell division > cytokinesis > phragmoplast disassembly > NACK-PQR signalling pathway
